# Aminoacyl-tRNA biosynthesis - Mycolicibacterium litorale
KEGG pathway mll00970
Organism: Mycolicibacterium litorale (Prokaryotes > Bacteria > Actinomycetota > Mycolicibacterium)
Projected from a reference pathway through KEGG orthologs, so not all of it need apply to this organism.
Only part of this genome's gene assignments is listed here.
Class: Genetic Information Processing > Translation

[Reactions]
L-Alanine => L-Alanyl-tRNA. ATP + L-Alanine + tRNA(Ala) <=> AMP + Diphosphate + L-Alanyl-tRNA (R03038, EC 6.1.1.7). Catalysed by alanyl-tRNA synthetase: B1R94_16360.
L-Asparaginyl-tRNA(Asn) => L-Aspartyl-tRNA(Asn). L-Asparaginyl-tRNA(Asn) + L-Glutamate + Orthophosphate + ADP <=> L-Aspartyl-tRNA(Asn) + L-Glutamine + ATP + H2O (R04212, EC 6.3.5.6). Catalysed by aspartyl-tRNA(Asn)/glutamyl-tRNA(Gln) amidotransferase subunit B: B1R94_18980.
Glutaminyl-tRNA => L-Glutamyl-tRNA(Gln). Glutaminyl-tRNA + L-Glutamate + Orthophosphate + ADP <=> L-Glutamyl-tRNA(Gln) + L-Glutamine + ATP + H2O (R03905, EC 6.3.5.7). Catalysed by aspartyl-tRNA(Asn)/glutamyl-tRNA(Gln) amidotransferase subunit B: B1R94_18980.
Glycine => Glycyl-tRNA(Gly). ATP + Glycine + tRNA(Gly) <=> AMP + Diphosphate + Glycyl-tRNA(Gly) (R03654, EC 6.1.1.14). Catalysed by glycyl-tRNA synthetase: B1R94_10055.
L-Lysine => L-Lysyl-tRNA. ATP + L-Lysine + tRNA(Lys) <=> AMP + Diphosphate + L-Lysyl-tRNA (R03658, EC 6.1.1.6). Catalysed by lysyl-tRNA synthetase, class II: B1R94_14850, B1R94_25640.
L-Phenylalanine => L-Phenylalanyl-tRNA(Phe). ATP + L-Phenylalanine + tRNA(Phe) <=> AMP + Diphosphate + L-Phenylalanyl-tRNA(Phe) (R03660, EC 6.1.1.20). Catalysed by phenylalanyl-tRNA synthetase alpha chain: B1R94_14745; phenylalanyl-tRNA synthetase beta chain: B1R94_14740.

[Other genes on the map]
B1R94_22735: tRNA-Gln [K14223]
B1R94_24215: tRNA-Glu [K14224]
B1R94_04550: tRNA-Tyr [K14236]
